Organism: Oryza brachyantha
Source: MapMan bin assignment (PLAZA 5.0)

Genes assigned to this bin (1):
- OB06G18530

MapMan bin: Protein modification > glycosylation > N-linked glycosylation > complex N-glycan maturation > class-II alpha-mannosidase II
Identifier: 18.1.1.6.4
Parent bin: Protein modification > glycosylation > N-linked glycosylation > complex N-glycan maturation
